A KEGG organism pathway
Organism: Ralstonia pickettii DTP0602 (Prokaryotes > Bacteria > Betaproteobacteria > Ralstonia)
Projected from a reference pathway through KEGG orthologs, so not all of it need apply to this organism.

## Genes
  secY (N234_19430): preprotein translocase subunit SecY [K03076]
  N234_19605: preprotein translocase subunit SecE [K03073]
  N234_04920: preprotein translocase subunit SecG [K03075]
  N234_17735: preprotein translocase subunit SecD [K03072]
  secF (N234_17740): preprotein translocase subunit SecF [K03074]
  N234_17730: preprotein translocase subunit YajC [K03210]
  N234_20920: insertase [K03217]
  secA (N234_18420): preprotein translocase subunit SecA [K03070; EC 7.4.2.8]
  N234_01550: preprotein translocase subunit SecB [K03071]
  N234_18270: signal recognition particle protein Srp54 [K03106; EC 3.6.5.4]
  N234_01690: cell division protein FtsY [K03110]
  N234_19120: preprotein translocase subunit TatA [K03116]
  tatB (N234_19115): translocase [K03117]
  N234_19110: twin-arginine protein translocation system subunit TatC [K03118]
  N234_14560: signal peptidase [K03100; EC 3.4.21.89]
  N234_17385: peptidase A8 [K03101; EC 3.4.23.36]

The pathway described above: Protein export - Ralstonia pickettii DTP0602
KEGG pathway rpj03060
Class: Genetic Information Processing > Folding, sorting and degradation
